Path2Models BMID000000142267: Caffeine metabolism
Organism: Modestobacter marinus
1 reaction and 1 gene.
The model assigns no subsystems; reactions are grouped by the KEGG pathway of their KEGG reaction, so a group may be only a fragment of its pathway. Arrows are two-way because the pipeline did not curate directions.

1. R07981, EC 1.7.3.3
   2 H2O + 1,3,7-trimethyluric acid + dioxygen <-> CO(2) + hydrogen peroxide + 3,6,8-Trimethylallantoin  (intracellular)
   Genes: MODMU_0113
   KEGG R07981